A KEGG organism pathway
Organism: Sorex fumeus (smoky shrew) (Eukaryotes > Animals > Mammals > Eulipotyphla)
The steps and any description are KEGG's general ones. This genome's genes are matched to them by orthology.

## Interactions and regulation (reference wiring, genes placed by orthology)
  Key: -> activation, -| inhibition, => induced expression, =| repressed expression, --- binding, -+- dissociation, ..> indirect effect, -/- lost interaction, ... state change.
  SLC8A1/SLC8A3/SLC8A2 is linked to Sodium cation and Calcium cation (relation type not given)
  Calcium cation is linked to PLCD4/PLCD3/PLCD1 and MCU (relation type not given)
  PLCD4/PLCD3/PLCD1 is linked to ITPR1/ITPR2/ITPR3 via D-myo-Inositol 1,4,5-trisphosphate
  PLCD4/PLCD3/PLCD1 is linked to PRKCA/PRKCB/PRKCG via Diacylglycerol
  ITPR1/ITPR2/ITPR3 is linked to Calcium cation (relation type not given)
  PRKCA/PRKCB/PRKCG is linked to Calcium cation (relation type not given)
  CHRM1 group (CHRM1, CHRM3, CHRM5, ADRB1, ADRB2, ADRB3, DRD1, HRH2, HTR4, HTR5A, HTR6, HTR7, ADORA2A, ADORA2B, DRD5, 130026819 [HTR5]) -> GNAL/130017394 [GNAS]/130017428 [GNAS]
  GNAL/130017394 [GNAS]/130017428 [GNAS] -> ADCY2 group (ADCY2, ADCY3, ADCY4, ADCY7, ADCY8, ADCY9, 130017598 [ADCY1])
  ADCY2 group is linked to PRKACA/PRKACB via 3',5'-Cyclic AMP
  PRKACA/PRKACB -| PLN (phosphorylation)
  PLN -| ATP2A2/ATP2A3/ATP2A1
  ATP2A2/ATP2A3/ATP2A1 is linked to Calcium cation (relation type not given)
  ATP2B3 group (ATP2B3, ATP2B1, ATP2B4, ATP2B2) is linked to Calcium cation (relation type not given)
  STIM1/STIM2 -> ORAI1/ORAI2/ORAI3
  ORAI1/ORAI2/ORAI3 is linked to Calcium cation (relation type not given)
  MRLN -| ATP2A2/ATP2A3/ATP2A1
  The complex of VDAC1 group (VDAC1, VDAC2, VDAC3, 130043510 [VDAC3]) + PPIF + SLC25A6 group (SLC25A6, SLC25A4, SLC25A5, SLC25A31) is linked to Calcium cation (relation type not given)
  TNNC1/TNNC2 is linked to Calcium cation (relation type not given)
  CACNA1C group (CACNA1C, CACNA1D, CACNA1F, CACNA1S) is linked to Calcium cation (relation type not given)
  CACNA1C group -> RYR1/RYR2/RYR3
  RYR1/RYR2/RYR3 is linked to Calcium cation (relation type not given)
  CACNA1A/CACNA1B/CACNA1E is linked to Calcium cation (relation type not given)
  CACNA1G/CACNA1H/CACNA1I is linked to Calcium cation (relation type not given)
  GRIN1 group (GRIN1, GRIN2A, GRIN2B, GRIN2C, GRIN2D, GRIN3A, GRIN3B, P2RX2, P2RX3, P2RX4, P2RX5, P2RX6, P2RX7, 130032841 [CHRNA7]) is linked to Calcium cation (relation type not given)
  HRC --- TRDN
  HRC --- ATP2A2/ATP2A3/ATP2A1
  PHKG2 group (PHKG2, PHKG1, PHKA1, PHKA2, PHKB) --- CALM2 group (CALM2, CALML4, CALM1, CALM3, 130020648 [CALM], 130024040 [CALM], 130024076 [CALM])
  CALM2 group -> MYLK group (MYLK, MYLK3, 130017084 [MYLK], 130017169 [MYLK], 130017770 [MYLK], 130030305 [MYLK]); PDE1A/PDE1C/PDE1B; ADCY3/ADCY8/130017598 [ADCY1]
  CALM2 group is linked to Calcium cation (relation type not given)
  CALM2 group --- NOS1/NOS2/NOS3
  PPP3CB group (PPP3CB, PPP3CA, PPP3CC, PPP3R2, PPP3R1, 130029548 [PPP3C]) --- CALM2 group
  PPP3CB group -> NFATC1 group (NFATC1, NFATC2, NFATC3, NFATC4) (dephosphorylation)
  CAMK1D group (CAMK1D, CAMK1G, CAMK1, CAMK2B, CAMK2G, CAMK2D, CAMK2A, CAMK4) --- CALM2 group
  EGF group (EGF, TGFA, PDGFA, PDGFB, PDGFD, PDGFC, FGF1, FGF2, FGF6, FGF5, FGF10, FGF22, FGF20, FGF17, FGF8, FGF16, FGF3, FGF4, FGF9, FGF18, FGF7, FGF19, FGF21, FGF23, VEGFA, VEGFB, VEGFC, VEGFD, NGF, HGF, MST1, GDNF) -> EGFR group (EGFR, ERBB2, ERBB3, ERBB4, PDGFRA, PDGFRB, FGFR1, FGFR2, FGFR3, FGFR4, FLT1, FLT4, KDR, NTRK1, NTRK2, NTRK3, MET, MST1R, RET)
  EGFR group -> PLCG1/PLCG2
  PLCG1/PLCG2 is linked to ITPR1/ITPR2/ITPR3 via D-myo-Inositol 1,4,5-trisphosphate
  PLCG1/PLCG2 is linked to PRKCA/PRKCB/PRKCG via Diacylglycerol
  F2R group (F2R, BDKRB1, BDKRB2, CHRM1, CHRM2, CHRM3, ADRA1A, ADRA1B, ADRA1D, HRH1, HTR2A, HTR2B, HTR2C, AGTR1, GRPR, CCKAR, CCKBR, CXCR4, EDNRA, NTSR1, TACR1, TACR2, TACR3, AVPR1A, AVPR1B, OXTR, LHCGR, PTGER1, PTGER3, PTGFR, TBXA2R, PTAFR, TRHR, LTB4R2, CYSLTR1, CYSLTR2, GRM1, GRM5, 130034607 [PTAFR], 130017707 [TRHR]) -> GNA11 group (GNA11, GNA14, GNA15, 130027969 [GNAQ])
  GNA11 group -> PLCB1 group (PLCB1, PLCB4, PLCB3, PLCB2)
  PLCB1 group is linked to ITPR1/ITPR2/ITPR3 via D-myo-Inositol 1,4,5-trisphosphate
  PLCB1 group is linked to PRKCA/PRKCB/PRKCG via Diacylglycerol
  PLCE1 is linked to ITPR1/ITPR2/ITPR3 via D-myo-Inositol 1,4,5-trisphosphate
  PLCE1 is linked to PRKCA/PRKCB/PRKCG via Diacylglycerol
  PLCE1 is linked to 3',5'-Cyclic AMP (relation type not given)
  PLCZ1 is linked to ITPR1/ITPR2/ITPR3 via D-myo-Inositol 1,4,5-trisphosphate
  PLCZ1 is linked to PRKCA/PRKCB/PRKCG via Diacylglycerol
  CASQ1/CASQ2 --- the complex of TRDN + ASPH + RYR1/RYR2/RYR3
  PTK2B is linked to Calcium cation (relation type not given)
  CD38 is linked to RYR1/RYR2/RYR3 via Cyclic ADP-ribose
  CD38 is linked to ATP and NADH (relation type not given)
  CD38 is linked to TPCN1/TPCN2 via Nicotinic acid adenine dinucleotide phosphate
  TPCN1/TPCN2 is linked to Calcium cation (relation type not given)
  SPHK1/SPHK2 is linked to Sphingosine 1-phosphate (relation type not given)
  1-Phosphatidyl-1D-myo-inositol 3,5-bisphosphate is linked to TPCN1/TPCN2 and MCOLN1/MCOLN2 (relation type not given)
  MCOLN1/MCOLN2 is linked to Calcium cation (relation type not given)
  ITPKA/ITPKB/ITPKC is linked to Calcium cation (relation type not given)

## Genes
  ASPH (130022658): (RefSeq) aspartyl\/asparaginyl beta-hydroxylase isoform X1 [K00476; EC 1.14.11.16]
  PHKG2 (130044945): (RefSeq) phosphorylase b kinase gamma catalytic chain, liver\/testis isoform isoform X1 [K00871; EC 2.7.11.19]
  PHKG1 (130044971): (RefSeq) phosphorylase b kinase gamma catalytic chain, skeletal muscle\/heart isoform [K00871; EC 2.7.11.19]
  130017084: myosin light chain kinase family member 4-like [K00907; EC 2.7.11.18]
  130017169: myosin light chain kinase 2, skeletal\/cardiac muscle-like [K00907; EC 2.7.11.18]
  130017770: myosin light chain kinase 3-like [K00907; EC 2.7.11.18]
  130030305: myosin light chain kinase 2, skeletal\/cardiac muscle-like [K00907; EC 2.7.11.18]
  MYLK (130035718): (RefSeq) LOW QUALITY PROTEIN: myosin light chain kinase, smooth muscle [K00907; EC 2.7.11.18]
  MYLK3 (130044350): (RefSeq) myosin light chain kinase 3 isoform X1 [K00907; EC 2.7.11.18]
  ITPKA (130041400): (RefSeq) inositol-trisphosphate 3-kinase A [K00911; EC 2.7.1.127]
  ITPKB (130043501): (RefSeq) inositol-trisphosphate 3-kinase B [K00911; EC 2.7.1.127]
  ITPKC (130044280): (RefSeq) inositol-trisphosphate 3-kinase C [K00911; EC 2.7.1.127]
  PLCG1 (130030466): (RefSeq) 1-phosphatidylinositol 4,5-bisphosphate phosphodiesterase gamma-1 isoform X1 [K01116; EC 3.1.4.11]
  CD38 (130038521): (RefSeq) ADP-ribosyl cyclase\/cyclic ADP-ribose hydrolase 1 [K01242; EC 3.2.2.6, 2.4.99.20]
  130020648: calmodulin-alpha-like [K02183]
  130024040: calmodulin-like protein 3 [K02183]
  130024076: calmodulin-like [K02183]
  CALM2 (130026327): calmodulin-2 [K02183]
  CALML4 (130035875): calmodulin-like protein 4 [K02183]
  CALM1 (130042005): calmodulin-1 [K02183]
  CALM3 (130044366): calmodulin-3 [K02183]
  NGF (130046231): nerve growth factor, beta [K02582]
  PRKCA (130035553): (RefSeq) protein kinase C alpha type [K02677; EC 2.7.11.13]
  NTRK1 (130031725): (RefSeq) high affinity nerve growth factor receptor [K03176; EC 2.7.10.1]
  F2R (130021740): coagulation factor II (thrombin) receptor [K03914]
  BDKRB1 (130017588): bradykinin receptor B1 [K03915]
  BDKRB2 (130017587): bradykinin receptor B2 [K03916]
  CHRM1 (130039787): muscarinic acetylcholine receptor M1 [K04129]
  CHRM2 (130032442): muscarinic acetylcholine receptor M2 [K04130]
  CHRM3 (130022909): muscarinic acetylcholine receptor M3 [K04131]
  CHRM5 (130041929): muscarinic acetylcholine receptor M5 [K04133]
  ADRA1A (130028256): adrenergic receptor alpha-1A [K04135]
  ADRA1B (130041062): adrenergic receptor alpha-1B [K04136]
  ADRA1D (130030072): adrenergic receptor alpha-1D [K04137]
  ADRB1 (130029655): adrenergic receptor beta-1 [K04141]
  ADRB2 (130032880): adrenergic receptor beta-2 [K04142]
  ADRB3 (130026007): adrenergic receptor beta-3 [K04143]
  DRD1 (130021512): D(1A) dopamine receptor [K04144]
  HRH1 (130037437): histamine receptor H1 [K04149]
  HRH2 (130022300): histamine receptor H2 [K04150]
  HTR2A (130019176): 5-hydroxytryptamine receptor 2 [K04157]
  HTR2B (130029760): 5-hydroxytryptamine receptor 2 [K04157]
  HTR2C (130034085): 5-hydroxytryptamine receptor 2 [K04157]
  HTR4 (130032866): 5-hydroxytryptamine receptor 4 [K04160]
  130026819: 5-hydroxytryptamine receptor 5 [K04161]
  HTR5A (130042669): 5-hydroxytryptamine receptor 5 [K04161]
  HTR6 (130031461): 5-hydroxytryptamine receptor 6 [K04162]
  HTR7 (130038563): 5-hydroxytryptamine receptor 7 [K04163]
  AGTR1 (130030455): (RefSeq) type-1 angiotensin II receptor [K04166]
  GRPR (130039388): gastrin-releasing peptide receptor [K04169]
  CXCR4 (130026910): C-X-C chemokine receptor type 4 [K04189]
  CCKAR (130033959): cholecystokinin A receptor [K04194]
  CCKBR (130025074): cholecystokinin B receptor [K04195]
  EDNRA (130028269): endothelin receptor type A [K04197]
  NTSR1 (130017426): neurotensin receptor 1 [K04211]
  TACR1 (130024132): tachykinin receptor 1 [K04222]
  TACR2 (130022609): tachykinin receptor 2 [K04223]
  TACR3 (130023705): tachykinin receptor 3 [K04224]
  AVPR1A (130026922): arginine vasopressin receptor 1A [K04226]
  AVPR1B (130028083): arginine vasopressin receptor 1B [K04227]
  OXTR (130037433): oxytocin receptor [K04229]
  LHCGR (130028118): lutropin-choriogonadotropic hormone receptor [K04248]
  PTGER1 (130028654): prostaglandin E receptor 1 [K04258]
  PTGER3 (130031791): prostaglandin E receptor 3 [K04260]
  PTGFR (130032108): prostaglandin F receptor [K04262]
  TBXA2R (130022531): thromboxane A2 receptor [K04264]
  ADORA2A (130029772): adenosine receptor A2a [K04266]
  ADORA2B (130043441): adenosine receptor A2b [K04267]
  PTAFR (130031990): platelet-activating factor receptor [K04279]
  130034607: platelet-activating factor receptor [K04279]
  130017707: thyrotropin-releasing hormone receptor [K04282]
  TRHR (130020726): thyrotropin-releasing hormone receptor [K04282]
  LTB4R2 (130041649): leukotriene B4 receptor 2 [K04297]
  CYSLTR1 (130032611): cysteinyl leukotriene receptor 1 [K04322]
  CYSLTR2 (130018306): cysteinyl leukotriene receptor 2 [K04323]
  CACNA1A (130028775): voltage-dependent calcium channel P/Q type alpha-1A [K04344]
  PRKACA (130028691): cAMP-dependent protein kinase catalytic subunit alpha [K04345; EC 2.7.11.11]
  PRKACB (130032069): cAMP-dependent protein kinase catalytic subunit beta isoform X1 [K04345; EC 2.7.11.11]
  PPP3CB (130022570): (RefSeq) serine\/threonine-protein phosphatase 2B catalytic subunit beta isoform isoform X1 [K04348; EC 3.1.3.16]
  PPP3CA (130023492): (RefSeq) protein phosphatase 3 catalytic subunit alpha isoform X1 [K04348; EC 3.1.3.16]
  PPP3CC (130028341): (RefSeq) serine\/threonine-protein phosphatase 2B catalytic subunit gamma isoform [K04348; EC 3.1.3.16]
  130029548: LOW QUALITY PROTEIN: serine\/threonine-protein phosphatase 2B catalytic subunit beta isoform-like [K04348; EC 3.1.3.16]
  EGF (130025976): epidermal growth factor [K04357]
  FGF6 (130017898): fibroblast growth factor [K04358]
  FGF5 (130020733): fibroblast growth factor [K04358]
  FGF10 (130021398): fibroblast growth factor [K04358]
  FGF22 (130022135): fibroblast growth factor [K04358]
  FGF20 (130023761): fibroblast growth factor [K04358]
  FGF17 (130028380): fibroblast growth factor [K04358]
  FGF8 (130029852): fibroblast growth factor [K04358]
  FGF16 (130032663): fibroblast growth factor [K04358]
  FGF3 (130039714): fibroblast growth factor [K04358]
  FGF4 (130040001): fibroblast growth factor [K04358]
  FGF9 (130040795): fibroblast growth factor [K04358]
  FGF18 (130041086): fibroblast growth factor [K04358]
  FGF7 (130043090): fibroblast growth factor [K04358]
  PDGFA (130036457): platelet-derived growth factor subunit A [K04359]
  NTRK2 (130031274): BDNF/NT-3 growth factors receptor isoform X1 [K04360; EC 2.7.10.1]
  EGFR (130045209): (RefSeq) epidermal growth factor receptor isoform X1 [K04361; EC 2.7.10.1]
  FGFR1 (130026085): (RefSeq) fibroblast growth factor receptor 1 isoform X1 [K04362; EC 2.7.10.1]
  PDGFRA (130020701): (RefSeq) platelet-derived growth factor receptor alpha [K04363; EC 2.7.10.1]
  NFATC1 (130039625): nuclear factor of activated T-cells, cytoplasmic 1 [K04446]
  CAMK2B (130022684): (RefSeq) calcium\/calmodulin-dependent protein kinase type II subunit beta isoform X1 [K04515; EC 2.7.11.17]
  CAMK2G (130022697): (RefSeq) calcium\/calmodulin-dependent protein kinase type II subunit gamma isoform X1 [K04515; EC 2.7.11.17]
  CAMK2D (130025960): (RefSeq) calcium\/calmodulin-dependent protein kinase type II subunit delta isoform X1 [K04515; EC 2.7.11.17]
  CAMK2A (130032947): (RefSeq) calcium\/calmodulin-dependent protein kinase type II subunit alpha isoform X1 [K04515; EC 2.7.11.17]
  GRM1 (130034562): metabotropic glutamate receptor 1 [K04603]
  GRM5 (130023943): metabotropic glutamate receptor 5 [K04604]
  130017394: guanine nucleotide-binding protein G(s) subunit alpha isoform X1 [K04632]
  130017428: neuroendocrine secretory protein 55-like [K04632]
  GNAL (130045161): (RefSeq) guanine nucleotide-binding protein G(olf) subunit alpha isoform X1 [K04633]
  130027969: guanine nucleotide-binding protein G(q) subunit alpha [K04634]
  GNA11 (130022142): (RefSeq) guanine nucleotide-binding protein subunit alpha-11 [K04635]
  GNA14 (130028048): (RefSeq) guanine nucleotide-binding protein subunit alpha-14 [K04636]
  GNA15 (130022357): (RefSeq) guanine nucleotide-binding protein subunit alpha-15 [K04637]
  SPHK1 (130024763): (RefSeq) sphingosine kinase 1 [K04718; EC 2.7.1.91]
  SPHK2 (130043518): (RefSeq) sphingosine kinase 2 isoform X1 [K04718; EC 2.7.1.91]
  130032841: nicotinic acetylcholine receptor alpha-7 [K04809]
  CACNA1B (130040825): voltage-dependent calcium channel N type alpha-1B [K04849]
  CACNA1C (130027181): voltage-dependent calcium channel L type alpha-1C [K04850]
  CACNA1D (130037309): voltage-dependent calcium channel L type alpha-1D [K04851]
  CACNA1E (130017429): voltage-dependent calcium channel R type alpha-1E [K04852]
  CACNA1F (130036690): voltage-dependent calcium channel L type alpha-1F [K04853]
  CACNA1G (130035357): voltage-dependent calcium channel T type alpha-1G [K04854]
  CACNA1H (130042856): voltage-dependent calcium channel T type alpha-1H [K04855]
  CACNA1I (130044780): voltage-dependent calcium channel T type alpha-1I [K04856]
  CACNA1S (130019977): voltage-dependent calcium channel L type alpha-1S [K04857]
  ITPR1 (130037731): inositol 1,4,5-triphosphate receptor type 1 [K04958]
  ITPR2 (130042468): inositol 1,4,5-triphosphate receptor type 2 [K04959]
  ITPR3 (130040240): inositol 1,4,5-triphosphate receptor type 3 [K04960]
  RYR1 (130044494): ryanodine receptor 1 [K04961]
  RYR2 (130022802): ryanodine receptor 2 [K04962]
  RYR3 (130041928): ryanodine receptor 3 [K04963]
  MCOLN1 (130022400): mucolipin 1 [K04992]
  MCOLN2 (130031870): mucolipin 2 [K04993]
  ERBB2 (130035985): (RefSeq) receptor tyrosine-protein kinase erbB-2 [K05083; EC 2.7.10.1]
  ERBB3 (130029284): (RefSeq) receptor tyrosine-protein kinase erbB-3 [K05084; EC 2.7.10.1]
  ERBB4 (130020969): (RefSeq) receptor tyrosine-protein kinase erbB-4 isoform X1 [K05085; EC 2.7.10.1]
  PDGFRB (130032943): (RefSeq) platelet-derived growth factor receptor beta [K05089; EC 2.7.10.1]
  FGFR2 (130029520): (RefSeq) fibroblast growth factor receptor 2 isoform X1 [K05093; EC 2.7.10.1]
  FGFR3 (130030774): (RefSeq) fibroblast growth factor receptor 3 [K05094; EC 2.7.10.1]
  FGFR4 (130022378): (RefSeq) fibroblast growth factor receptor 4 [K05095; EC 2.7.10.1]
  FLT1 (130017860): (RefSeq) LOW QUALITY PROTEIN: vascular endothelial growth factor receptor 1 [K05096; EC 2.7.10.1]
  FLT4 (130024788): (RefSeq) vascular endothelial growth factor receptor 3 [K05097; EC 2.7.10.1]
  KDR (130020670): (RefSeq) vascular endothelial growth factor receptor 2 isoform X1 [K05098; EC 2.7.10.1]
  MET (130027492): (RefSeq) hepatocyte growth factor receptor [K05099; EC 2.7.10.1]
  MST1R (130037768): (RefSeq) macrophage-stimulating protein receptor [K05100; EC 2.7.10.1]
  NTRK3 (130023344): (RefSeq) LOW QUALITY PROTEIN: NT-3 growth factor receptor [K05101; EC 2.7.10.1]
  RET (130029609): (RefSeq) proto-oncogene tyrosine-protein kinase receptor Ret [K05126; EC 2.7.10.1]
  GRIN1 (130040871): glutamate receptor ionotropic, NMDA 1 isoform X1 [K05208]
  GRIN2A (130016670): glutamate receptor ionotropic, NMDA 2A [K05209]
  GRIN2B (130024986): glutamate receptor ionotropic, NMDA 2B isoform X1 [K05210]
  GRIN2C (130045490): glutamate receptor ionotropic, NMDA 2C [K05211]
  GRIN2D (130044417): LOW QUALITY PROTEIN: glutamate receptor ionotropic, NMDA 2D [K05212]
  GRIN3A (130026301): glutamate receptor ionotropic, NMDA 3A [K05213]
  GRIN3B (130022232): glutamate receptor ionotropic, NMDA 3B [K05214]
  P2RX2 (130024779): P2X purinoceptor 2 [K05216]
  P2RX3 (130040855): P2X purinoceptor 3 [K05217]
  P2RX4 (130016429): P2X purinoceptor 4 [K05218]
  P2RX5 (130035605): P2X purinoceptor 5 [K05219]
  P2RX7 (130016501): P2X purinoceptor 7 [K05220]
  P2RX6 (130029684): P2X purinoceptor 6 [K05221]
  VEGFA (130034401): vascular endothelial growth factor A [K05448]
  VEGFC (130023621): vascular endothelial growth factor C/D [K05449]
  VEGFD (130039353): vascular endothelial growth factor C/D [K05449]
  PDGFD (130024334): platelet derived growth factor C/D [K05450]
  PDGFC (130028265): platelet derived growth factor C/D [K05450]
  GDNF (130021409): glial cell derived neurotrophic factor [K05452]
  HGF (130027741): hepatocyte growth factor [K05460]
  DRD5 (130040704): dopamine receptor D5 [K05840]
  SLC8A1 (130038730): solute carrier family 8 (sodium/calcium exchanger) [K05849]
  SLC8A3 (130041575): solute carrier family 8 (sodium/calcium exchanger) [K05849]
  SLC8A2 (130043845): solute carrier family 8 (sodium/calcium exchanger) [K05849]
  ATP2B3 (130017910): (RefSeq) plasma membrane calcium-transporting ATPase 3 isoform X1 [K05850; EC 7.2.2.10]
  ATP2B1 (130027297): (RefSeq) plasma membrane calcium-transporting ATPase 1 isoform X1 [K05850; EC 7.2.2.10]
  ATP2B4 (130028196): (RefSeq) plasma membrane calcium-transporting ATPase 4 isoform X1 [K05850; EC 7.2.2.10]
  ATP2B2 (130037792): (RefSeq) plasma membrane calcium-transporting ATPase 2 isoform X1 [K05850; EC 7.2.2.10]
  PLN (130033384): phospholamban [K05852]
  ATP2A2 (130016518): (RefSeq) sarcoplasmic\/endoplasmic reticulum calcium ATPase 2 [K05853; EC 7.2.2.10]
  ATP2A3 (130035404): (RefSeq) sarcoplasmic\/endoplasmic reticulum calcium ATPase 3 [K05853; EC 7.2.2.10]
  ATP2A1 (130045964): (RefSeq) sarcoplasmic\/endoplasmic reticulum calcium ATPase 1 isoform X1 [K05853; EC 7.2.2.10]
  PLCD4 (130021177): (RefSeq) 1-phosphatidylinositol 4,5-bisphosphate phosphodiesterase delta-4 [K05857; EC 3.1.4.11]
  PLCD3 (130035181): (RefSeq) 1-phosphatidylinositol 4,5-bisphosphate phosphodiesterase delta-3 [K05857; EC 3.1.4.11]
  PLCD1 (130037554): (RefSeq) 1-phosphatidylinositol 4,5-bisphosphate phosphodiesterase delta-1 isoform X1 [K05857; EC 3.1.4.11]
  PLCB1 (130030026): (RefSeq) 1-phosphatidylinositol 4,5-bisphosphate phosphodiesterase beta-1 isoform X1 [K05858; EC 3.1.4.11]
  PLCB4 (130030099): (RefSeq) 1-phosphatidylinositol 4,5-bisphosphate phosphodiesterase beta-4 isoform X1 [K05858; EC 3.1.4.11]
  PLCB3 (130039789): (RefSeq) 1-phosphatidylinositol 4,5-bisphosphate phosphodiesterase beta-3 [K05858; EC 3.1.4.11]
  PLCB2 (130041441): (RefSeq) 1-phosphatidylinositol 4,5-bisphosphate phosphodiesterase beta-2 [K05858; EC 3.1.4.11]
  PLCG2 (130043787): (RefSeq) LOW QUALITY PROTEIN: 1-phosphatidylinositol 4,5-bisphosphate phosphodiesterase gamma-2 [K05859; EC 3.1.4.11]
  PLCE1 (130038632): (RefSeq) 1-phosphatidylinositol 4,5-bisphosphate phosphodiesterase epsilon-1 isoform X1 [K05860; EC 3.1.4.11]
  PLCZ1 (130042424): (RefSeq) 1-phosphatidylinositol 4,5-bisphosphate phosphodiesterase zeta-1 [K05861; EC 3.1.4.11]
  VDAC1 (130032919): voltage-dependent anion channel protein 1 [K05862]
  SLC25A6 (130019008): solute carrier family 25 (mitochondrial adenine nucleotide translocator), member 4/5/6/31 [K05863]
  SLC25A4 (130023516): solute carrier family 25 (mitochondrial adenine nucleotide translocator), member 4/5/6/31 [K05863]
  SLC25A5 (130034182): solute carrier family 25 (mitochondrial adenine nucleotide translocator), member 4/5/6/31 [K05863]
  SLC25A31 (130042374): solute carrier family 25 (mitochondrial adenine nucleotide translocator), member 4/5/6/31 [K05863]
  TNNC1 (130037704): troponin C, slow skeletal and cardiac muscles [K05865]
  CAMK4 (130046085): calcium/calmodulin-dependent protein kinase type IV [K05869; EC 2.7.11.17]
  PTK2B (130023593): (RefSeq) protein-tyrosine kinase 2-beta [K05871; EC 2.7.10.2]
  PPP3R2 (130026302): serine/threonine-protein phosphatase 2B regulatory subunit [K06268]
  PPP3R1 (130036743): serine/threonine-protein phosphatase 2B regulatory subunit [K06268]
  PHKA1 (130038174): phosphorylase kinase alpha/beta subunit [K07190]
  PHKA2 (130039313): phosphorylase kinase alpha/beta subunit [K07190]
  PHKB (130044086): phosphorylase kinase alpha/beta subunit [K07190]
  130017598: adenylate cyclase type 1 [K08041; EC 4.6.1.1]
  ADCY2 (130018356): (RefSeq) adenylate cyclase type 2 [K08042; EC 4.6.1.1]
  ADCY3 (130031339): (RefSeq) adenylate cyclase type 3 [K08043; EC 4.6.1.1]
  ADCY4 (130041522): (RefSeq) adenylate cyclase type 4 [K08044; EC 4.6.1.1]
  ADCY7 (130043807): (RefSeq) adenylate cyclase type 7 isoform X1 [K08047; EC 4.6.1.1]
  ADCY8 (130037605): (RefSeq) adenylate cyclase type 8 isoform X1 [K08048; EC 4.6.1.1]
  ADCY9 (130042783): (RefSeq) adenylate cyclase type 9 [K08049; EC 4.6.1.1]
  TGFA (130035079): transforming growth factor, alpha [K08774]
  CAMK1D (130023935): (RefSeq) calcium\/calmodulin-dependent protein kinase type 1D [K08794; EC 2.7.11.17]
  CAMK1G (130033698): (RefSeq) calcium\/calmodulin-dependent protein kinase type 1G [K08794; EC 2.7.11.17]
  CAMK1 (130037821): (RefSeq) calcium\/calmodulin-dependent protein kinase type 1 [K08794; EC 2.7.11.17]
  PPIF (130022678): (RefSeq) peptidyl-prolyl cis-trans isomerase F, mitochondrial [K09565; EC 5.2.1.8]
  TNNC2 (130030091): troponin C, skeletal muscle [K12042]
  NOS1 (130039196): (RefSeq) nitric oxide synthase 1 [K13240; EC 1.14.13.39]
  NOS2 (130035025): (RefSeq) nitric oxide synthase, inducible [K13241; EC 1.14.13.39]
  NOS3 (130042645): (RefSeq) nitric oxide synthase 3 [K13242; EC 1.14.13.39]
  PDE1A (130019609): (RefSeq) dual specificity calcium\/calmodulin-dependent 3',5'-cyclic nucleotide phosphodiesterase 1A [K13755; EC 3.1.4.17]
  PDE1C (130027325): (RefSeq) dual specificity calcium\/calmodulin-dependent 3',5'-cyclic nucleotide phosphodiesterase 1C isoform X1 [K13755; EC 3.1.4.17]
  PDE1B (130029356): (RefSeq) dual specificity calcium\/calmodulin-dependent 3',5'-cyclic nucleotide phosphodiesterase 1B [K13755; EC 3.1.4.17]
  TPCN2 (130039712): two pore calcium channel protein 2 [K14077]
  VDAC2 (130022568): voltage-dependent anion channel protein 2 [K15040]
  VDAC3 (130026200): voltage-dependent anion channel protein 3 [K15041]
  130043510: voltage-dependent anion channel protein 3 [K15041]
  ORAI1 (130016423): (RefSeq) calcium release-activated calcium channel protein 1 [K16056]
  ORAI2 (130017515): (RefSeq) protein orai-2 [K16057]
  ORAI3 (130044998): (RefSeq) protein orai-3 [K16058]
  STIM1 (130025138): (RefSeq) stromal interaction molecule 1 isoform X1 [K16059]
  VEGFB (130039809): vascular endothelial growth factor B [K16858]
  TPCN1 (130016520): two pore calcium channel protein 1 [K16896]
  NFATC2 (130018814): nuclear factor of activated T-cells, cytoplasmic 2 [K17332]
  NFATC3 (130043821): nuclear factor of activated T-cells, cytoplasmic 3 [K17333]
  NFATC4 (130041574): nuclear factor of activated T-cells, cytoplasmic 4 [K17334]
  PDGFB (130044770): platelet-derived growth factor subunit B [K17386]
  STIM2 (130033987): stromal interaction molecule 2 [K18196]
  FGF1 (130033129): fibroblast growth factor 1 [K18496]
  FGF2 (130042343): fibroblast growth factor 2 [K18497]
  PRKCB (130045897): (RefSeq) protein kinase C beta type isoform X1 [K19662; EC 2.7.11.13]
  PRKCG (130043464): (RefSeq) protein kinase C gamma type [K19663; EC 2.7.11.13]
  MCU (130022690): calcium uniporter protein, mitochondrial [K20858]
  FGF23 (130018331): fibroblast growth factor 23 [K22428]
  FGF21 (130044398): fibroblast growth factor 21 [K22429]
  FGF19 (130039713): fibroblast growth factor 19 [K22603]
  MRLN (130029941): myoregulin [K22643]
  MST1 (130037619): hepatocyte growth factor-like protein [K23441]
  CASQ2 (130046226): calsequestrin 2 [K23445]
  TRDN (130033348): triadin [K23449]
  HRC (130043573): sarcoplasmic reticulum histidine-rich calcium-binding protein [K23450]
  CASQ1 (130045067): calsequestrin 1 [K23468]

The pathway described above: Calcium signaling pathway - Sorex fumeus (smoky shrew)
KEGG pathway sfum04020
Class: Environmental Information Processing > Signal transduction
